Protein homeostasis > ubiquitin-proteasome system > N-degron pathways > Pro/N-degron pathway > GID ubiquitination complex > deubiquitinase component (GID6/UBP14)
Secale cereale, MapMan bin assignment (PLAZA 5.0)

Identifier: 19.2.1.3.1.6
Parent bin: Protein homeostasis > ubiquitin-proteasome system > N-degron pathways > Pro/N-degron pathway > GID ubiquitination complex

Genes assigned to this bin (1):
- GWHGASIY013985
